One subsystem of EMBL GEMs Butyrivibrio hungatei NK4A153, a genome-scale metabolic model of Butyrivibrio hungatei NK4A153: 9 reactions and 12 genes.
The model file names no subsystems; reactions are grouped by the subsystem or pathway that their identifiers have in BiGG, VMH, KEGG or MetaCyc, so a group may be only a fragment of its pathway.

- 1-(5-Phosphoribosyl)-5-[(5-phosphoribosylamino)methylideneamino]imidazole-4-carboxamide ⇌ 5-[(5-phospho-1-deoxyribulos-1-ylamino)methylideneamino]-1-(5-phosphoribosyl)imidazole-4-carboxamide in the cytosol. 1-(5-phosphoribosyl)-5-[(5-phosphoribosylamino)methylideneamino)imidazole-4-carboxamide isomerase (EC 5.3.1.16), encoded by WP_027209347.1.
- L-Glutamine + 5-[(5-phospho-1-deoxyribulos-1-ylamino)methylideneamino]-1-(5-phosphoribosyl)imidazole-4-carboxamide → 5-Amino-1-(5-Phospho-D-ribosyl)imidazole-4-carboxamide + D-erythro-1-(Imidazol-4-yl)glycerol 3-phosphate + L-Glutamate + H+ in the cytosol. Imidazole-glycerol-3-phosphate synthase (EC 4.1.3.-), encoded by WP_027209035.1 or WP_027209441.1 or (WP_027209035.1 and WP_027209036.1) or (WP_027209441.1 and WP_027209442.1).
- D-erythro-1-(Imidazol-4-yl)glycerol 3-phosphate → H2O + 3-(Imidazol-4-yl)-2-oxopropyl phosphate in the cytosol. Imidazoleglycerol-phosphate dehydratase (EC 4.2.1.19), encoded by WP_026654861.1.
- L-Glutamate + 3-(Imidazol-4-yl)-2-oxopropyl phosphate → 2-Oxoglutarate + L-Histidinol phosphate in the cytosol. Histidinol-phosphate transaminase (EC 2.6.1.9), encoded by WP_034500981.1.
- H2O + L-Histidinol phosphate → L-Histidinol + Phosphate in the cytosol. Histidinol-phosphatase (EC 3.1.3.15), encoded by WP_027208686.1 or WP_081670570.1.
- H2O + L-Histidinol + 2 NAD+ → 3 H+ + L-Histidine + 2 NADH in the cytosol. Histidinol dehydrogenase (EC 1.1.1.23), no gene assigned.
- ATP + Alpha-D-Ribose 5-phosphate ⇌ AMP + H+ + 5-Phospho-alpha-D-ribose 1-diphosphate in the cytosol. Phosphoribosylpyrophosphate synthetase (EC 2.7.6.1), encoded by WP_026656540.1 or WP_027208330.1.
- ATP + 5-Phospho-alpha-D-ribose 1-diphosphate → Diphosphate + 1-(5-Phosphoribosyl)-ATP in the cytosol. ATP phosphoribosyltransferase (EC 2.4.2.17), no gene assigned.
- H2O + 1-(5-Phosphoribosyl)-ATP → H+ + Diphosphate + 1-(5-Phosphoribosyl)-AMP in the cytosol. Phosphoribosyl-ATP pyrophosphatase (EC 3.6.1.31), encoded by WP_027208378.1.

Genes: WP_027208686.1, WP_081670570.1, WP_034500981.1, WP_027209035.1, WP_027209441.1, WP_027209036.1, WP_027209442.1, WP_026654861.1, WP_027208378.1, WP_027209347.1, WP_026656540.1, WP_027208330.1

Subsystem: Histidine metabolism